One subsystem of ecHumanGEM_batch (ecModels, model), a genome-scale metabolic model of Homo sapiens: 191 reactions and 39 genes.

1. (arm)
   H+ + linoleoyl-CoA + NADPH + O2 → pmet_HMR_2368  (cytosol)
   Genes: FADS2 or FADS1 or FADS3

2. (No1)
   0.00079365 prot_O95864 + pmet_HMR_2368 → gamma-linolenoyl-CoA + 2 H2O + NADP+  (cytosol)
   Genes: FADS2

3. (arm)
   gamma-linolenoyl-CoA + H+ + malonyl-CoA → pmet_HMR_2371  (cytosol)
   Genes: ELOVL5 or ELOVL1 or ELOVL4 or ELOVL3 or ELOVL7 or ELOVL6 or ELOVL2

4. (No1)
   0.00010288 prot_Q9NYP7 + pmet_HMR_2371 → 3-oxo-dihomo-gamma-linolenoyl-CoA + CO2 + CoA  (cytosol)
   Genes: ELOVL5

5. HMR 2374
   3-oxo-dihomo-gamma-linolenoyl-CoA + H+ + NADPH → 3(S)-hydroxy-dihomo-gamma-linolenoyl-CoA + NADP+  (cytosol)

6. HMR 2376
   3(S)-hydroxy-dihomo-gamma-linolenoyl-CoA → H2O + trans-2-cis,cis,cis-8,11,14-eicosatetraenoyl-CoA  (cytosol)

7. (arm)
   H+ + NADPH + trans-2-cis,cis,cis-8,11,14-eicosatetraenoyl-CoA → pmet_HMR_2378  (cytosol)
   Genes: TECR or TECRL

8. (No1)
   0.0016244 prot_Q9NZ01 + pmet_HMR_2378 → dihomo-gamma-linolenoyl-CoA + NADP+  (cytosol)
   Genes: TECR

9. (arm)
   dihomo-gamma-linolenoyl-CoA + H+ + NADPH + O2 → pmet_HMR_2380  (cytosol)
   Genes: FADS2 or FADS1 or FADS3

10. (No1)
   0.00079365 prot_O95864 + pmet_HMR_2380 → arachidonyl-CoA + 2 H2O + NADP+  (cytosol)
   Genes: FADS2

11. (arm)
   arachidonyl-CoA + H+ + malonyl-CoA → pmet_HMR_2383  (cytosol)
   Genes: ELOVL5 or ELOVL1 or ELOVL4 or ELOVL3 or ELOVL7 or ELOVL6 or ELOVL2

12. (No1)
   0.00010288 prot_Q9NYP7 + pmet_HMR_2383 → 3-oxo-docosa-7,10,13,16-all-cis-tetraenoyl-CoA + CO2 + CoA  (cytosol)
   Genes: ELOVL5

13. (No1)
   3-oxo-docosa-7,10,13,16-all-cis-tetraenoyl-CoA + H+ + NADPH + 4.7893e-05 prot_Q53GQ0 → 3(S)-hydroxy-docosa-7,10,13,16-all-cis-tetraenoyl-CoA + NADP+  (cytosol)
   Genes: HSD17B12

14. (arm)
   3(S)-hydroxy-docosa-7,10,13,16-all-cis-tetraenoyl-CoA → pmet_HMR_2389  (cytosol)
   Genes: HACD3 or HIGD2A or HACD1 or HACD4 or HACD2

15. (No1)
   6.6138e-11 prot_Q9P035 + pmet_HMR_2389 → (2E,7Z,10Z,13Z,16Z)-docosapentaenoyl-CoA + H2O  (cytosol)
   Genes: HACD3

16. HMR 2391
   (2E,7Z,10Z,13Z,16Z)-docosapentaenoyl-CoA + H+ + NADPH → (7Z,10Z,13Z,16Z)-docosatetraenoyl-CoA + NADP+  (cytosol)

17. HMR 2393
   (7Z,10Z,13Z,16Z)-docosatetraenoyl-CoA + H+ + NADPH + O2 → (4Z,7Z,10Z,13Z,16Z)-docosapentaenoyl-CoA + 2 H2O + NADP+  (cytosol)

18. (arm)
   (7Z,10Z,13Z,16Z)-docosatetraenoyl-CoA + H+ + malonyl-CoA → pmet_HMR_2395  (cytosol)
   Genes: ELOVL5 or ELOVL1 or ELOVL4 or ELOVL3 or ELOVL7 or ELOVL6 or ELOVL2

19. (No1)
   0.00010288 prot_Q9NYP7 + pmet_HMR_2395 → 3-oxo-tetracosa-9,12,15,18-all-cis-tetraenoyl-CoA + CO2 + CoA  (cytosol)
   Genes: ELOVL5

20. (No1)
   3-oxo-tetracosa-9,12,15,18-all-cis-tetraenoyl-CoA + H+ + NADPH + 4.7893e-05 prot_Q53GQ0 → 3(S)-hydroxy-tetracosa-12,15,18,21-all-cis-tetraenoyl-CoA + NADP+  (cytosol)
   Genes: HSD17B12

21. (arm)
   3(S)-hydroxy-tetracosa-12,15,18,21-all-cis-tetraenoyl-CoA → pmet_HMR_2399  (cytosol)
   Genes: HACD3 or HIGD2A or HACD1 or HACD4 or HACD2

22. (No1)
   6.6138e-11 prot_Q9P035 + pmet_HMR_2399 → 2-trans-9,12,15,18-all-cis-tetracosapentaenoyl-CoA + H2O  (cytosol)
   Genes: HACD3

23. (arm)
   2-trans-9,12,15,18-all-cis-tetracosapentaenoyl-CoA + H+ + NADPH → pmet_HMR_2401  (cytosol)
   Genes: TECR or TECRL

24. (No1)
   0.0016244 prot_Q9NZ01 + pmet_HMR_2401 → (9Z,12Z,15Z,18Z)-tetracosatetraenoyl-CoA + NADP+  (cytosol)
   Genes: TECR

25. HMR 2403
   (9Z,12Z,15Z,18Z)-tetracosatetraenoyl-CoA + H+ + NADPH + O2 → (6Z,9Z,12Z,15Z,18Z)-tetracosapentaenoyl-CoA + 2 H2O + NADP+  (cytosol)

26. (No2)
   0.0016244 prot_Q5HYJ1 + pmet_HMR_2401 → (9Z,12Z,15Z,18Z)-tetracosatetraenoyl-CoA + NADP+  (cytosol)
   Genes: TECRL

27. (No2)
   6.6138e-11 prot_Q9BW72 + pmet_HMR_2399 → 2-trans-9,12,15,18-all-cis-tetracosapentaenoyl-CoA + H2O  (cytosol)
   Genes: HIGD2A

28. (No3)
   6.6138e-11 prot_B0YJ81 + pmet_HMR_2399 → 2-trans-9,12,15,18-all-cis-tetracosapentaenoyl-CoA + H2O  (cytosol)
   Genes: HACD1

29. (No4)
   6.6138e-11 prot_Q5VWC8 + pmet_HMR_2399 → 2-trans-9,12,15,18-all-cis-tetracosapentaenoyl-CoA + H2O  (cytosol)
   Genes: HACD4

30. (No5)
   6.6138e-11 prot_Q6Y1H2 + pmet_HMR_2399 → 2-trans-9,12,15,18-all-cis-tetracosapentaenoyl-CoA + H2O  (cytosol)
   Genes: HACD2

31. (No2)
   0.00010288 prot_Q9BW60 + pmet_HMR_2395 → 3-oxo-tetracosa-9,12,15,18-all-cis-tetraenoyl-CoA + CO2 + CoA  (cytosol)
   Genes: ELOVL1

32. (No3)
   0.00010288 prot_Q9GZR5 + pmet_HMR_2395 → 3-oxo-tetracosa-9,12,15,18-all-cis-tetraenoyl-CoA + CO2 + CoA  (cytosol)
   Genes: ELOVL4

33. (No4)
   0.00010288 prot_Q9HB03 + pmet_HMR_2395 → 3-oxo-tetracosa-9,12,15,18-all-cis-tetraenoyl-CoA + CO2 + CoA  (cytosol)
   Genes: ELOVL3

34. (No5)
   0.00010288 prot_A1L3X0 + pmet_HMR_2395 → 3-oxo-tetracosa-9,12,15,18-all-cis-tetraenoyl-CoA + CO2 + CoA  (cytosol)
   Genes: ELOVL7

35. (No6)
   0.00010288 prot_Q9H5J4 + pmet_HMR_2395 → 3-oxo-tetracosa-9,12,15,18-all-cis-tetraenoyl-CoA + CO2 + CoA  (cytosol)
   Genes: ELOVL6

36. (No7)
   0.00010288 prot_Q9NXB9 + pmet_HMR_2395 → 3-oxo-tetracosa-9,12,15,18-all-cis-tetraenoyl-CoA + CO2 + CoA  (cytosol)
   Genes: ELOVL2

37. (No2)
   6.6138e-11 prot_Q9BW72 + pmet_HMR_2389 → (2E,7Z,10Z,13Z,16Z)-docosapentaenoyl-CoA + H2O  (cytosol)
   Genes: HIGD2A

38. (No3)
   6.6138e-11 prot_B0YJ81 + pmet_HMR_2389 → (2E,7Z,10Z,13Z,16Z)-docosapentaenoyl-CoA + H2O  (cytosol)
   Genes: HACD1

39. (No4)
   6.6138e-11 prot_Q5VWC8 + pmet_HMR_2389 → (2E,7Z,10Z,13Z,16Z)-docosapentaenoyl-CoA + H2O  (cytosol)
   Genes: HACD4

40. (No5)
   6.6138e-11 prot_Q6Y1H2 + pmet_HMR_2389 → (2E,7Z,10Z,13Z,16Z)-docosapentaenoyl-CoA + H2O  (cytosol)
   Genes: HACD2

41. (No2)
   0.00010288 prot_Q9BW60 + pmet_HMR_2383 → 3-oxo-docosa-7,10,13,16-all-cis-tetraenoyl-CoA + CO2 + CoA  (cytosol)
   Genes: ELOVL1

42. (No3)
   0.00010288 prot_Q9GZR5 + pmet_HMR_2383 → 3-oxo-docosa-7,10,13,16-all-cis-tetraenoyl-CoA + CO2 + CoA  (cytosol)
   Genes: ELOVL4

43. (No4)
   0.00010288 prot_Q9HB03 + pmet_HMR_2383 → 3-oxo-docosa-7,10,13,16-all-cis-tetraenoyl-CoA + CO2 + CoA  (cytosol)
   Genes: ELOVL3

44. (No5)
   0.00010288 prot_A1L3X0 + pmet_HMR_2383 → 3-oxo-docosa-7,10,13,16-all-cis-tetraenoyl-CoA + CO2 + CoA  (cytosol)
   Genes: ELOVL7

45. (No6)
   0.00010288 prot_Q9H5J4 + pmet_HMR_2383 → 3-oxo-docosa-7,10,13,16-all-cis-tetraenoyl-CoA + CO2 + CoA  (cytosol)
   Genes: ELOVL6

46. (No7)
   0.00010288 prot_Q9NXB9 + pmet_HMR_2383 → 3-oxo-docosa-7,10,13,16-all-cis-tetraenoyl-CoA + CO2 + CoA  (cytosol)
   Genes: ELOVL2

47. (No2)
   0.00079365 prot_O60427 + pmet_HMR_2380 → arachidonyl-CoA + 2 H2O + NADP+  (cytosol)
   Genes: FADS1

48. (No3)
   0.00079365 prot_Q9Y5Q0 + pmet_HMR_2380 → arachidonyl-CoA + 2 H2O + NADP+  (cytosol)
   Genes: FADS3

49. (arm)
   dihomo-gamma-linolenoyl-CoA + H+ + malonyl-CoA → pmet_HMR_2415  (cytosol)
   Genes: ELOVL5 or ELOVL1 or ELOVL4 or ELOVL3 or ELOVL7 or ELOVL6 or ELOVL2

50. (No1)
   0.00010288 prot_Q9NYP7 + pmet_HMR_2415 → 3-oxo-docosa-cis,cis,cis-10,13,16-trienoyl-CoA + CO2 + CoA  (cytosol)
   Genes: ELOVL5

51. (No1)
   3-oxo-docosa-cis,cis,cis-10,13,16-trienoyl-CoA + H+ + NADPH + 4.7893e-05 prot_Q53GQ0 → 3(S)-hydroxy-10,13,16-all-cis-docosatrienoyl-CoA + NADP+  (cytosol)
   Genes: HSD17B12

52. (arm)
   3(S)-hydroxy-10,13,16-all-cis-docosatrienoyl-CoA → pmet_HMR_2419  (cytosol)
   Genes: HACD3 or HIGD2A or HACD1 or HACD4 or HACD2

53. (No1)
   6.6138e-11 prot_Q9P035 + pmet_HMR_2419 → H2O + trans,cis,cis,cis-2,10,13,16-docosatetraenoyl-CoA  (cytosol)
   Genes: HACD3

54. (arm)
   H+ + NADPH + trans,cis,cis,cis-2,10,13,16-docosatetraenoyl-CoA → pmet_HMR_2421  (cytosol)
   Genes: TECR or TECRL

55. (No1)
   0.0016244 prot_Q9NZ01 + pmet_HMR_2421 → 10,13,16-docosatrienoyl-CoA + NADP+  (cytosol)
   Genes: TECR

56. (No2)
   0.0016244 prot_Q5HYJ1 + pmet_HMR_2421 → 10,13,16-docosatrienoyl-CoA + NADP+  (cytosol)
   Genes: TECRL

57. (No2)
   6.6138e-11 prot_Q9BW72 + pmet_HMR_2419 → H2O + trans,cis,cis,cis-2,10,13,16-docosatetraenoyl-CoA  (cytosol)
   Genes: HIGD2A

58. (No3)
   6.6138e-11 prot_B0YJ81 + pmet_HMR_2419 → H2O + trans,cis,cis,cis-2,10,13,16-docosatetraenoyl-CoA  (cytosol)
   Genes: HACD1

59. (No4)
   6.6138e-11 prot_Q5VWC8 + pmet_HMR_2419 → H2O + trans,cis,cis,cis-2,10,13,16-docosatetraenoyl-CoA  (cytosol)
   Genes: HACD4

60. (No5)
   6.6138e-11 prot_Q6Y1H2 + pmet_HMR_2419 → H2O + trans,cis,cis,cis-2,10,13,16-docosatetraenoyl-CoA  (cytosol)
   Genes: HACD2

61. (No2)
   0.00010288 prot_Q9BW60 + pmet_HMR_2415 → 3-oxo-docosa-cis,cis,cis-10,13,16-trienoyl-CoA + CO2 + CoA  (cytosol)
   Genes: ELOVL1

62. (No3)
   0.00010288 prot_Q9GZR5 + pmet_HMR_2415 → 3-oxo-docosa-cis,cis,cis-10,13,16-trienoyl-CoA + CO2 + CoA  (cytosol)
   Genes: ELOVL4

63. (No4)
   0.00010288 prot_Q9HB03 + pmet_HMR_2415 → 3-oxo-docosa-cis,cis,cis-10,13,16-trienoyl-CoA + CO2 + CoA  (cytosol)
   Genes: ELOVL3

64. (No5)
   0.00010288 prot_A1L3X0 + pmet_HMR_2415 → 3-oxo-docosa-cis,cis,cis-10,13,16-trienoyl-CoA + CO2 + CoA  (cytosol)
   Genes: ELOVL7

65. (No6)
   0.00010288 prot_Q9H5J4 + pmet_HMR_2415 → 3-oxo-docosa-cis,cis,cis-10,13,16-trienoyl-CoA + CO2 + CoA  (cytosol)
   Genes: ELOVL6

66. (No7)
   0.00010288 prot_Q9NXB9 + pmet_HMR_2415 → 3-oxo-docosa-cis,cis,cis-10,13,16-trienoyl-CoA + CO2 + CoA  (cytosol)
   Genes: ELOVL2

67. (No2)
   0.0016244 prot_Q5HYJ1 + pmet_HMR_2378 → dihomo-gamma-linolenoyl-CoA + NADP+  (cytosol)
   Genes: TECRL

68. (No2)
   0.00010288 prot_Q9BW60 + pmet_HMR_2371 → 3-oxo-dihomo-gamma-linolenoyl-CoA + CO2 + CoA  (cytosol)
   Genes: ELOVL1

69. (No3)
   0.00010288 prot_Q9GZR5 + pmet_HMR_2371 → 3-oxo-dihomo-gamma-linolenoyl-CoA + CO2 + CoA  (cytosol)
   Genes: ELOVL4

70. (No4)
   0.00010288 prot_Q9HB03 + pmet_HMR_2371 → 3-oxo-dihomo-gamma-linolenoyl-CoA + CO2 + CoA  (cytosol)
   Genes: ELOVL3

71. (No5)
   0.00010288 prot_A1L3X0 + pmet_HMR_2371 → 3-oxo-dihomo-gamma-linolenoyl-CoA + CO2 + CoA  (cytosol)
   Genes: ELOVL7

72. (No6)
   0.00010288 prot_Q9H5J4 + pmet_HMR_2371 → 3-oxo-dihomo-gamma-linolenoyl-CoA + CO2 + CoA  (cytosol)
   Genes: ELOVL6

73. (No7)
   0.00010288 prot_Q9NXB9 + pmet_HMR_2371 → 3-oxo-dihomo-gamma-linolenoyl-CoA + CO2 + CoA  (cytosol)
   Genes: ELOVL2

74. (No2)
   0.00079365 prot_O60427 + pmet_HMR_2368 → gamma-linolenoyl-CoA + 2 H2O + NADP+  (cytosol)
   Genes: FADS1

75. (No3)
   0.00079365 prot_Q9Y5Q0 + pmet_HMR_2368 → gamma-linolenoyl-CoA + 2 H2O + NADP+  (cytosol)
   Genes: FADS3

76. (arm)
   (6Z,9Z,12Z,15Z,18Z)-tetracosapentaenoyl-CoA + O2 → pmet_HMR_2408  (peroxisome)
   Genes: ACOX3 or ACOX1

77. (No1)
   8.0051e-05 prot_O15254 [cytosol] + pmet_HMR_2408 [peroxisome] → H2O2 [peroxisome] + trans-2-all-cis-6,9,12,15,18-tetracosahexaenoyl-CoA [peroxisome]
   Genes: ACOX3

78. (No1)
   H2O [peroxisome] + trans-2-all-cis-6,9,12,15,18-tetracosahexaenoyl-CoA [peroxisome] + 3.858e-09 prot_P40939 [cytosol] + 3.858e-09 prot_Q08426 [cytosol] + 3.858e-09 prot_O75521 [cytosol] + 3.858e-09 prot_P42126 [cytosol] → 3(S)-hydroxy-tetracosa-6,9,12,15,18-all-cis-pentaenoyl-CoA [peroxisome]
   Genes: HADHA and EHHADH and ECI1 and ECI2

79. (No1)
   3(S)-hydroxy-tetracosa-6,9,12,15,18-all-cis-pentaenoyl-CoA [peroxisome] + NAD+ [peroxisome] + 1.5288e-07 prot_Q08426 [cytosol] + 1.5288e-07 prot_P09110 [cytosol] + 1.5288e-07 prot_P51659 [cytosol] → 3-oxo-all-cis-6,9,12,15,18-tetracosapentaenoyl-CoA [peroxisome] + H+ [peroxisome] + NADH [peroxisome]
   Genes: ACAA1 and EHHADH and HSD17B4

80. (No1)
   3-oxo-all-cis-6,9,12,15,18-tetracosapentaenoyl-CoA [peroxisome] + CoA [peroxisome] + 1.8769e-05 prot_P09110 [cytosol] + 1.8769e-05 prot_Q9ULV0 [cytosol] → (4Z,7Z,10Z,13Z,16Z)-docosapentaenoyl-CoA [peroxisome] + acetyl-CoA [peroxisome]
   Genes: ACAA1 and MYO5B

81. (No1)
   (4Z,7Z,10Z)-hexadecatrienoyl-CoA [peroxisome] + acetyl-CoA [peroxisome] + 0.00019841 prot_P09110 [cytosol] + 0.00019841 prot_Q9ULV0 [cytosol] → 3-oxo-(6Z,9Z,12Z)-octadecatrienoyl-CoA [peroxisome] + CoA [peroxisome]
   Genes: ACAA1 and MYO5B

82. (reversible) (No1)
   3-oxo-(6Z,9Z,12Z)-octadecatrienoyl-CoA [peroxisome] + H+ [peroxisome] + NADH [peroxisome] + 5.4466e-07 prot_Q08426 [cytosol] + 5.4466e-07 prot_P09110 [cytosol] + 5.4466e-07 prot_P51659 [cytosol] → 3(S)-hydroxy-(6Z,9Z,12Z)-octadecatrienoyl-CoA [peroxisome] + NAD+ [peroxisome]
   Genes: ACAA1 and EHHADH and HSD17B4

83. (No1)
   3(S)-hydroxy-(6Z,9Z,12Z)-octadecatrienoyl-CoA [peroxisome] + NAD+ [peroxisome] + 1.5288e-07 prot_Q08426 [cytosol] + 1.5288e-07 prot_P09110 [cytosol] + 1.5288e-07 prot_P51659 [cytosol] → 3-oxo-(6Z,9Z,12Z)-octadecatrienoyl-CoA [peroxisome] + H+ [peroxisome] + NADH [peroxisome]
   Genes: ACAA1 and EHHADH and HSD17B4

84. (reversible) (No1)
   3-oxo-(6Z,9Z,12Z)-octadecatrienoyl-CoA [peroxisome] + CoA [peroxisome] + 1.8769e-05 prot_P09110 [cytosol] + 1.8769e-05 prot_Q9ULV0 [cytosol] → (4Z,7Z,10Z)-hexadecatrienoyl-CoA [peroxisome] + acetyl-CoA [peroxisome]
   Genes: ACAA1 and MYO5B

85. (arm)
   (4Z,7Z,10Z)-hexadecatrienoyl-CoA + O2 → pmet_HMR_3470  (peroxisome)
   Genes: ACOX3 or ACOX1

86. (No1)
   8.0051e-05 prot_O15254 [cytosol] + pmet_HMR_3470 [peroxisome] → (2E,4Z,7Z,10Z)-hexadecatetraenoyl-CoA [peroxisome] + H2O2 [peroxisome]
   Genes: ACOX3

87. (arm)
   (2E,4Z,7Z,10Z)-hexadecatetraenoyl-CoA + H+ + NADPH → pmet_HMR_3471  (peroxisome)
   Genes: DECR1 or DECR2

88. (No1)
   0.00013228 prot_Q16698 [cytosol] + pmet_HMR_3471 [peroxisome] → (3Z,7Z,10Z)-hexadecatrienoyl-CoA [peroxisome] + NADP+ [peroxisome]
   Genes: DECR1

89. (No1)
   (3Z,7Z,10Z)-hexadecatrienoyl-CoA [peroxisome] + 3.858e-09 prot_P40939 [cytosol] + 3.858e-09 prot_Q08426 [cytosol] + 3.858e-09 prot_O75521 [cytosol] + 3.858e-09 prot_P42126 [cytosol] → trans,cis,cis-2,7,10-hexadecatrienoyl-CoA [peroxisome]
   Genes: HADHA and EHHADH and ECI1 and ECI2

90. (reversible) (arm)
   (3Z,7Z,10Z)-hexadecatrienoyl-CoA + NADP+ → pmet_HMR_3471_REV  (peroxisome)
   Genes: DECR1 or DECR2

91. (reversible) (No1)
   0.00013228 prot_Q16698 [cytosol] + pmet_HMR_3471_REV [peroxisome] → (2E,4Z,7Z,10Z)-hexadecatetraenoyl-CoA [peroxisome] + H+ [peroxisome] + NADPH [peroxisome]
   Genes: DECR1

92. (reversible) (No2)
   0.00013228 prot_Q9NUI1 [cytosol] + pmet_HMR_3471_REV [peroxisome] → (2E,4Z,7Z,10Z)-hexadecatetraenoyl-CoA [peroxisome] + H+ [peroxisome] + NADPH [peroxisome]
   Genes: DECR2

93. (No2)
   0.00013228 prot_Q9NUI1 [cytosol] + pmet_HMR_3471 [peroxisome] → (3Z,7Z,10Z)-hexadecatrienoyl-CoA [peroxisome] + NADP+ [peroxisome]
   Genes: DECR2

94. (No2)
   8.0051e-05 prot_Q15067 [cytosol] + pmet_HMR_3470 [peroxisome] → (2E,4Z,7Z,10Z)-hexadecatetraenoyl-CoA [peroxisome] + H2O2 [peroxisome]
   Genes: ACOX1

95. (No2)
   8.0051e-05 prot_Q15067 [cytosol] + pmet_HMR_2408 [peroxisome] → H2O2 [peroxisome] + trans-2-all-cis-6,9,12,15,18-tetracosahexaenoyl-CoA [peroxisome]
   Genes: ACOX1

96. (arm)
   H+ + linoleoyl-CoA + malonyl-CoA → pmet_HMR_2423  (cytosol)
   Genes: ELOVL5 or ELOVL1 or ELOVL4 or ELOVL3 or ELOVL7 or ELOVL6 or ELOVL2

97. (No1)
   0.00010288 prot_Q9NYP7 + pmet_HMR_2423 → 3-oxoeicosa-cis,cis-11,14-dienoyl-CoA + CO2 + CoA  (cytosol)
   Genes: ELOVL5

98. (No1)
   3-oxoeicosa-cis,cis-11,14-dienoyl-CoA + H+ + NADPH + 4.7893e-05 prot_Q53GQ0 → (3S)-hydroxy-eicosa-cis,cis-11,14-dienoyl-CoA + NADP+  (cytosol)
   Genes: HSD17B12

99. (arm)
   (3S)-hydroxy-eicosa-cis,cis-11,14-dienoyl-CoA → pmet_HMR_2428  (cytosol)
   Genes: HACD3 or HIGD2A or HACD1 or HACD4 or HACD2

100. (No1)
   6.6138e-11 prot_Q9P035 + pmet_HMR_2428 → H2O + trans,cis,cis-2,11,14-eicosatrienoyl-CoA  (cytosol)
   Genes: HACD3

101. (arm)
   H+ + NADPH + trans,cis,cis-2,11,14-eicosatrienoyl-CoA → pmet_HMR_2430  (cytosol)
   Genes: TECR or TECRL

102. (No1)
   0.0016244 prot_Q9NZ01 + pmet_HMR_2430 → (11Z,14Z)-eicosadienoyl-CoA + NADP+  (cytosol)
   Genes: TECR

103. (arm)
   (11Z,14Z)-eicosadienoyl-CoA + H+ + malonyl-CoA → pmet_HMR_2433  (cytosol)
   Genes: ELOVL5 or ELOVL1 or ELOVL4 or ELOVL3 or ELOVL7 or ELOVL6 or ELOVL2

104. (No1)
   0.00010288 prot_Q9NYP7 + pmet_HMR_2433 → 3-oxodocasa-cis,cis-13,16-dienoyl-CoA + CO2 + CoA  (cytosol)
   Genes: ELOVL5

105. (No1)
   3-oxodocasa-cis,cis-13,16-dienoyl-CoA + H+ + NADPH + 4.7893e-05 prot_Q53GQ0 → (3S)-hydroxy-docasa-cis,cis-13,16-dienoyl-CoA + NADP+  (cytosol)
   Genes: HSD17B12

106. (arm)
   (3S)-hydroxy-docasa-cis,cis-13,16-dienoyl-CoA → pmet_HMR_2435  (cytosol)
   Genes: HACD3 or HIGD2A or HACD1 or HACD4 or HACD2

107. (No1)
   6.6138e-11 prot_Q9P035 + pmet_HMR_2435 → H2O + trans,cis,cis-2,13,16-docasatrienoyl-CoA  (cytosol)
   Genes: HACD3

108. (arm)
   H+ + NADPH + trans,cis,cis-2,13,16-docasatrienoyl-CoA → pmet_HMR_2436  (cytosol)
   Genes: TECR or TECRL

109. (No1)
   0.0016244 prot_Q9NZ01 + pmet_HMR_2436 → (13Z,16Z)-docosadienoyl-CoA + NADP+  (cytosol)
   Genes: TECR

110. (No2)
   0.0016244 prot_Q5HYJ1 + pmet_HMR_2436 → (13Z,16Z)-docosadienoyl-CoA + NADP+  (cytosol)
   Genes: TECRL

111. (No2)
   6.6138e-11 prot_Q9BW72 + pmet_HMR_2435 → H2O + trans,cis,cis-2,13,16-docasatrienoyl-CoA  (cytosol)
   Genes: HIGD2A

112. (No3)
   6.6138e-11 prot_B0YJ81 + pmet_HMR_2435 → H2O + trans,cis,cis-2,13,16-docasatrienoyl-CoA  (cytosol)
   Genes: HACD1

113. (No4)
   6.6138e-11 prot_Q5VWC8 + pmet_HMR_2435 → H2O + trans,cis,cis-2,13,16-docasatrienoyl-CoA  (cytosol)
   Genes: HACD4

114. (No5)
   6.6138e-11 prot_Q6Y1H2 + pmet_HMR_2435 → H2O + trans,cis,cis-2,13,16-docasatrienoyl-CoA  (cytosol)
   Genes: HACD2

115. (No2)
   0.00010288 prot_Q9BW60 + pmet_HMR_2433 → 3-oxodocasa-cis,cis-13,16-dienoyl-CoA + CO2 + CoA  (cytosol)
   Genes: ELOVL1

116. (No3)
   0.00010288 prot_Q9GZR5 + pmet_HMR_2433 → 3-oxodocasa-cis,cis-13,16-dienoyl-CoA + CO2 + CoA  (cytosol)
   Genes: ELOVL4

117. (No4)
   0.00010288 prot_Q9HB03 + pmet_HMR_2433 → 3-oxodocasa-cis,cis-13,16-dienoyl-CoA + CO2 + CoA  (cytosol)
   Genes: ELOVL3

118. (No5)
   0.00010288 prot_A1L3X0 + pmet_HMR_2433 → 3-oxodocasa-cis,cis-13,16-dienoyl-CoA + CO2 + CoA  (cytosol)
   Genes: ELOVL7

119. (No6)
   0.00010288 prot_Q9H5J4 + pmet_HMR_2433 → 3-oxodocasa-cis,cis-13,16-dienoyl-CoA + CO2 + CoA  (cytosol)
   Genes: ELOVL6

120. (No7)
   0.00010288 prot_Q9NXB9 + pmet_HMR_2433 → 3-oxodocasa-cis,cis-13,16-dienoyl-CoA + CO2 + CoA  (cytosol)
   Genes: ELOVL2

121. (No2)
   0.0016244 prot_Q5HYJ1 + pmet_HMR_2430 → (11Z,14Z)-eicosadienoyl-CoA + NADP+  (cytosol)
   Genes: TECRL

122. (No2)
   6.6138e-11 prot_Q9BW72 + pmet_HMR_2428 → H2O + trans,cis,cis-2,11,14-eicosatrienoyl-CoA  (cytosol)
   Genes: HIGD2A

123. (No3)
   6.6138e-11 prot_B0YJ81 + pmet_HMR_2428 → H2O + trans,cis,cis-2,11,14-eicosatrienoyl-CoA  (cytosol)
   Genes: HACD1

124. (No4)
   6.6138e-11 prot_Q5VWC8 + pmet_HMR_2428 → H2O + trans,cis,cis-2,11,14-eicosatrienoyl-CoA  (cytosol)
   Genes: HACD4

125. (No5)
   6.6138e-11 prot_Q6Y1H2 + pmet_HMR_2428 → H2O + trans,cis,cis-2,11,14-eicosatrienoyl-CoA  (cytosol)
   Genes: HACD2

126. (No2)
   0.00010288 prot_Q9BW60 + pmet_HMR_2423 → 3-oxoeicosa-cis,cis-11,14-dienoyl-CoA + CO2 + CoA  (cytosol)
   Genes: ELOVL1

127. (No3)
   0.00010288 prot_Q9GZR5 + pmet_HMR_2423 → 3-oxoeicosa-cis,cis-11,14-dienoyl-CoA + CO2 + CoA  (cytosol)
   Genes: ELOVL4

128. (No4)
   0.00010288 prot_Q9HB03 + pmet_HMR_2423 → 3-oxoeicosa-cis,cis-11,14-dienoyl-CoA + CO2 + CoA  (cytosol)
   Genes: ELOVL3

129. (No5)
   0.00010288 prot_A1L3X0 + pmet_HMR_2423 → 3-oxoeicosa-cis,cis-11,14-dienoyl-CoA + CO2 + CoA  (cytosol)
   Genes: ELOVL7

130. (No6)
   0.00010288 prot_Q9H5J4 + pmet_HMR_2423 → 3-oxoeicosa-cis,cis-11,14-dienoyl-CoA + CO2 + CoA  (cytosol)
   Genes: ELOVL6

131. (No7)
   0.00010288 prot_Q9NXB9 + pmet_HMR_2423 → 3-oxoeicosa-cis,cis-11,14-dienoyl-CoA + CO2 + CoA  (cytosol)
   Genes: ELOVL2

132. (arm)
   arachidonyl-CoA + FAD → pmet_HMR_3444  (mitochondria)
   Genes: ACADVL or ACADL or ACADM or ACAD9

133. (No1)
   6.825e-06 prot_P49748 [cytosol] + pmet_HMR_3444 [mitochondria] → 2-trans-cis,cis,cis,cis-4,8,11,14-eicosapentaenoyl-CoA [mitochondria] + FADH2 [mitochondria]
   Genes: ACADVL

134. (arm)
   2-trans-cis,cis,cis,cis-4,8,11,14-eicosapentaenoyl-CoA → pmet_HMR_3445  (mitochondria)
   Genes: ECI1 or ECI2

135. (No1)
   5.144e-07 prot_P42126 [cytosol] + pmet_HMR_3445 [mitochondria] → trans-3-cis-5,8,11,14-eicosapentaenoyl-CoA [mitochondria]
   Genes: ECI1

136. (No2)
   5.144e-07 prot_O75521 [cytosol] + pmet_HMR_3445 [mitochondria] → trans-3-cis-5,8,11,14-eicosapentaenoyl-CoA [mitochondria]
   Genes: ECI2

137. (arm)
   2-trans-cis,cis,cis,cis-4,8,11,14-eicosapentaenoyl-CoA + H+ + NADPH → pmet_HMR_3446  (mitochondria)
   Genes: DECR1 or DECR2

138. (No1)
   pmet_HMR_3446 [mitochondria] + 0.00013228 prot_Q16698 [cytosol] → NADP+ [mitochondria] + trans-3-cis-8,11,14-eicosatetraenoyl-CoA [mitochondria]
   Genes: DECR1

139. (arm)
   trans-3-cis-8,11,14-eicosatetraenoyl-CoA → pmet_HMR_3447  (mitochondria)
   Genes: ECH1 or ECI1 or ECI2

140. (No1)
   pmet_HMR_3447 [mitochondria] + 5.6805e-08 prot_Q13011 [cytosol] → trans-2-cis,cis,cis-8,11,14-eicosatetraenoyl-CoA [mitochondria]
   Genes: ECH1

141. (No1)
   H2O [mitochondria] + trans-2-cis,cis,cis-8,11,14-eicosatetraenoyl-CoA [mitochondria] + 4.9017e-08 prot_P30084 [cytosol] + 4.9017e-08 prot_P40939 [cytosol] + 4.9017e-08 prot_Q08426 [cytosol] → 3(S)-hydroxy-dihomo-gamma-linolenoyl-CoA [mitochondria]
   Genes: HADHA and EHHADH and ECHS1

142. (No1)
   3(S)-hydroxy-dihomo-gamma-linolenoyl-CoA [mitochondria] + NAD+ [mitochondria] + 1.5288e-07 prot_P40939 [cytosol] + 1.5288e-07 prot_Q16836 [cytosol] + 1.5288e-07 prot_Q99714 [cytosol] → 3-oxo-dihomo-gamma-linolenoyl-CoA [mitochondria] + H+ [mitochondria] + NADH [mitochondria]
   Genes: HSD17B10 and HADHA and HADH

143. (No2)
   5.144e-07 prot_P42126 [cytosol] + pmet_HMR_3447 [mitochondria] → trans-2-cis,cis,cis-8,11,14-eicosatetraenoyl-CoA [mitochondria]
   Genes: ECI1

144. (No3)
   5.144e-07 prot_O75521 [cytosol] + pmet_HMR_3447 [mitochondria] → trans-2-cis,cis,cis-8,11,14-eicosatetraenoyl-CoA [mitochondria]
   Genes: ECI2

145. (No2)
   pmet_HMR_3446 [mitochondria] + 0.00013228 prot_Q9NUI1 [cytosol] → NADP+ [mitochondria] + trans-3-cis-8,11,14-eicosatetraenoyl-CoA [mitochondria]
   Genes: DECR2

146. (No2)
   pmet_HMR_3444 [mitochondria] + 0.00012346 prot_P28330 [cytosol] → 2-trans-cis,cis,cis,cis-4,8,11,14-eicosapentaenoyl-CoA [mitochondria] + FADH2 [mitochondria]
   Genes: ACADL

147. (No3)
   1.4468e-05 prot_P11310 [cytosol] + pmet_HMR_3444 [mitochondria] → 2-trans-cis,cis,cis,cis-4,8,11,14-eicosapentaenoyl-CoA [mitochondria] + FADH2 [mitochondria]
   Genes: ACADM

148. (No4)
   2.8637e-08 prot_Q9H845 [cytosol] + pmet_HMR_3444 [mitochondria] → 2-trans-cis,cis,cis,cis-4,8,11,14-eicosapentaenoyl-CoA [mitochondria] + FADH2 [mitochondria]
   Genes: ACAD9

149. (arm)
   dihomo-gamma-linolenoyl-CoA + FAD → pmet_HMR_3448  (mitochondria)
   Genes: ACADVL or ACADL or ACADM or ACAD9

150. (No1)
   6.825e-06 prot_P49748 [cytosol] + pmet_HMR_3448 [mitochondria] → FADH2 [mitochondria] + trans-2-cis,cis,cis-8,11,14-eicosatetraenoyl-CoA [mitochondria]
   Genes: ACADVL

151. (No2)
   0.00012346 prot_P28330 [cytosol] + pmet_HMR_3448 [mitochondria] → FADH2 [mitochondria] + trans-2-cis,cis,cis-8,11,14-eicosatetraenoyl-CoA [mitochondria]
   Genes: ACADL

152. (No3)
   1.4468e-05 prot_P11310 [cytosol] + pmet_HMR_3448 [mitochondria] → FADH2 [mitochondria] + trans-2-cis,cis,cis-8,11,14-eicosatetraenoyl-CoA [mitochondria]
   Genes: ACADM

153. (No4)
   2.8637e-08 prot_Q9H845 [cytosol] + pmet_HMR_3448 [mitochondria] → FADH2 [mitochondria] + trans-2-cis,cis,cis-8,11,14-eicosatetraenoyl-CoA [mitochondria]
   Genes: ACAD9

154. (arm)
   FAD + gamma-linolenoyl-CoA → pmet_HMR_3452  (mitochondria)
   Genes: ACADVL or ACADL or ACADM or ACAD9

155. (No1)
   6.825e-06 prot_P49748 [cytosol] + pmet_HMR_3452 [mitochondria] → (2E,6Z,9Z,12Z)-octadecatetraenoyl-CoA [mitochondria] + FADH2 [mitochondria]
   Genes: ACADVL

156. (No1)
   (2E,6Z,9Z,12Z)-octadecatetraenoyl-CoA [mitochondria] + H2O [mitochondria] + 4.9017e-08 prot_P30084 [cytosol] + 4.9017e-08 prot_P40939 [cytosol] + 4.9017e-08 prot_Q08426 [cytosol] → 3(S)-hydroxy-(6Z,9Z,12Z)-octadecatrienoyl-CoA [mitochondria]
   Genes: HADHA and EHHADH and ECHS1

157. (No1)
   3(S)-hydroxy-(6Z,9Z,12Z)-octadecatrienoyl-CoA [mitochondria] + NAD+ [mitochondria] + 1.5288e-07 prot_P40939 [cytosol] + 1.5288e-07 prot_Q16836 [cytosol] + 1.5288e-07 prot_Q99714 [cytosol] → 3-oxo-(6Z,9Z,12Z)-octadecatrienoyl-CoA [mitochondria] + H+ [mitochondria] + NADH [mitochondria]
   Genes: HSD17B10 and HADHA and HADH

158. (reversible) (No1)
   3-oxo-(6Z,9Z,12Z)-octadecatrienoyl-CoA [mitochondria] + H+ [mitochondria] + NADH [mitochondria] + 5.4466e-07 prot_P40939 [cytosol] + 5.4466e-07 prot_Q16836 [cytosol] + 5.4466e-07 prot_Q99714 [cytosol] → 3(S)-hydroxy-(6Z,9Z,12Z)-octadecatrienoyl-CoA [mitochondria] + NAD+ [mitochondria]
   Genes: HSD17B10 and HADHA and HADH

159. (reversible) (No1)
   3-oxo-(6Z,9Z,12Z)-octadecatrienoyl-CoA [mitochondria] + CoA [mitochondria] + 3.858e-09 prot_P40939 [cytosol] + 3.858e-09 prot_P42765 [cytosol] + 3.858e-09 prot_P55084 [cytosol] → (4Z,7Z,10Z)-hexadecatrienoyl-CoA [mitochondria] + acetyl-CoA [mitochondria]
   Genes: HADHA and HADHB and ACAA2

160. (No1)
   (4Z,7Z,10Z)-hexadecatrienoyl-CoA [mitochondria] + acetyl-CoA [mitochondria] + 0.00019841 prot_P40939 [cytosol] + 0.00019841 prot_P42765 [cytosol] + 0.00019841 prot_P55084 [cytosol] → 3-oxo-(6Z,9Z,12Z)-octadecatrienoyl-CoA [mitochondria] + CoA [mitochondria]
   Genes: HADHA and HADHB and ACAA2

161. (arm)
   (4Z,7Z,10Z)-hexadecatrienoyl-CoA + O2 → pmet_HMR_3456  (mitochondria)
   Genes: ACADVL or ACADL or ACADM or ACAD9

162. (No1)
   6.825e-06 prot_P49748 [cytosol] + pmet_HMR_3456 [mitochondria] → (2E,4Z,7Z,10Z)-hexadecatetraenoyl-CoA [mitochondria] + H2O2 [mitochondria]
   Genes: ACADVL

163. (arm)
   (2E,4Z,7Z,10Z)-hexadecatetraenoyl-CoA + H+ + NADPH → pmet_HMR_3457  (mitochondria)
   Genes: DECR1 or DECR2

164. (No1)
   0.00013228 prot_Q16698 [cytosol] + pmet_HMR_3457 [mitochondria] → (3Z,7Z,10Z)-hexadecatrienoyl-CoA [mitochondria] + NADP+ [mitochondria]
   Genes: DECR1

165. (arm)
   (3Z,7Z,10Z)-hexadecatrienoyl-CoA → pmet_HMR_3458  (mitochondria)
   Genes: ECI1 or ECI2

166. (No1)
   5.144e-07 prot_P42126 [cytosol] + pmet_HMR_3458 [mitochondria] → trans,cis,cis-2,7,10-hexadecatrienoyl-CoA [mitochondria]
   Genes: ECI1

167. (No2)
   5.144e-07 prot_O75521 [cytosol] + pmet_HMR_3458 [mitochondria] → trans,cis,cis-2,7,10-hexadecatrienoyl-CoA [mitochondria]
   Genes: ECI2

168. (reversible) (arm)
   (3Z,7Z,10Z)-hexadecatrienoyl-CoA + NADP+ → pmet_HMR_3457_REV  (mitochondria)
   Genes: DECR1 or DECR2

169. (reversible) (No1)
   0.00013228 prot_Q16698 [cytosol] + pmet_HMR_3457_REV [mitochondria] → (2E,4Z,7Z,10Z)-hexadecatetraenoyl-CoA [mitochondria] + H+ [mitochondria] + NADPH [mitochondria]
   Genes: DECR1

170. (reversible) (No2)
   0.00013228 prot_Q9NUI1 [cytosol] + pmet_HMR_3457_REV [mitochondria] → (2E,4Z,7Z,10Z)-hexadecatetraenoyl-CoA [mitochondria] + H+ [mitochondria] + NADPH [mitochondria]
   Genes: DECR2

171. (No2)
   0.00013228 prot_Q9NUI1 [cytosol] + pmet_HMR_3457 [mitochondria] → (3Z,7Z,10Z)-hexadecatrienoyl-CoA [mitochondria] + NADP+ [mitochondria]
   Genes: DECR2

172. (No2)
   0.00012346 prot_P28330 [cytosol] + pmet_HMR_3456 [mitochondria] → (2E,4Z,7Z,10Z)-hexadecatetraenoyl-CoA [mitochondria] + H2O2 [mitochondria]
   Genes: ACADL

173. (No3)
   1.4468e-05 prot_P11310 [cytosol] + pmet_HMR_3456 [mitochondria] → (2E,4Z,7Z,10Z)-hexadecatetraenoyl-CoA [mitochondria] + H2O2 [mitochondria]
   Genes: ACADM

174. (No4)
   2.8637e-08 prot_Q9H845 [cytosol] + pmet_HMR_3456 [mitochondria] → (2E,4Z,7Z,10Z)-hexadecatetraenoyl-CoA [mitochondria] + H2O2 [mitochondria]
   Genes: ACAD9

175. (No2)
   0.00012346 prot_P28330 [cytosol] + pmet_HMR_3452 [mitochondria] → (2E,6Z,9Z,12Z)-octadecatetraenoyl-CoA [mitochondria] + FADH2 [mitochondria]
   Genes: ACADL

176. (No3)
   1.4468e-05 prot_P11310 [cytosol] + pmet_HMR_3452 [mitochondria] → (2E,6Z,9Z,12Z)-octadecatetraenoyl-CoA [mitochondria] + FADH2 [mitochondria]
   Genes: ACADM

177. (No4)
   2.8637e-08 prot_Q9H845 [cytosol] + pmet_HMR_3452 [mitochondria] → (2E,6Z,9Z,12Z)-octadecatetraenoyl-CoA [mitochondria] + FADH2 [mitochondria]
   Genes: ACAD9

178. (arm)
   arachidonyl-CoA + O2 → pmet_HMR_3459  (peroxisome)
   Genes: ACOX3 or ACOX1

179. (No1)
   8.0051e-05 prot_O15254 [cytosol] + pmet_HMR_3459 [peroxisome] → 2-trans-cis,cis,cis,cis-4,8,11,14-eicosapentaenoyl-CoA [peroxisome] + H2O2 [peroxisome]
   Genes: ACOX3

180. (No1)
   2-trans-cis,cis,cis,cis-4,8,11,14-eicosapentaenoyl-CoA [peroxisome] + 3.858e-09 prot_P40939 [cytosol] + 3.858e-09 prot_Q08426 [cytosol] + 3.858e-09 prot_O75521 [cytosol] + 3.858e-09 prot_P42126 [cytosol] → trans-3-cis-5,8,11,14-eicosapentaenoyl-CoA [peroxisome]
   Genes: HADHA and EHHADH and ECI1 and ECI2

181. (arm)
   2-trans-cis,cis,cis,cis-4,8,11,14-eicosapentaenoyl-CoA + H+ + NADPH → pmet_HMR_3461  (peroxisome)
   Genes: DECR1 or DECR2

182. (No1)
   0.00013228 prot_Q16698 [cytosol] + pmet_HMR_3461 [peroxisome] → NADP+ [peroxisome] + trans-3-cis-8,11,14-eicosatetraenoyl-CoA [peroxisome]
   Genes: DECR1

183. (No1)
   trans-3-cis-8,11,14-eicosatetraenoyl-CoA [peroxisome] + 3.858e-09 prot_P40939 [cytosol] + 3.858e-09 prot_Q08426 [cytosol] + 3.858e-09 prot_O75521 [cytosol] + 3.858e-09 prot_P42126 [cytosol] → trans-2-cis,cis,cis-8,11,14-eicosatetraenoyl-CoA [peroxisome]
   Genes: HADHA and EHHADH and ECI1 and ECI2

184. (No1)
   H2O [peroxisome] + trans-2-cis,cis,cis-8,11,14-eicosatetraenoyl-CoA [peroxisome] + 3.858e-09 prot_P40939 [cytosol] + 3.858e-09 prot_Q08426 [cytosol] + 3.858e-09 prot_O75521 [cytosol] + 3.858e-09 prot_P42126 [cytosol] → 3(S)-hydroxy-dihomo-gamma-linolenoyl-CoA [peroxisome]
   Genes: HADHA and EHHADH and ECI1 and ECI2

185. (No1)
   3(S)-hydroxy-dihomo-gamma-linolenoyl-CoA [peroxisome] + NAD+ [peroxisome] + 1.5288e-07 prot_Q08426 [cytosol] + 1.5288e-07 prot_P09110 [cytosol] + 1.5288e-07 prot_P51659 [cytosol] → 3-oxo-dihomo-gamma-linolenoyl-CoA [peroxisome] + H+ [peroxisome] + NADH [peroxisome]
   Genes: ACAA1 and EHHADH and HSD17B4

186. (No2)
   0.00013228 prot_Q9NUI1 [cytosol] + pmet_HMR_3461 [peroxisome] → NADP+ [peroxisome] + trans-3-cis-8,11,14-eicosatetraenoyl-CoA [peroxisome]
   Genes: DECR2

187. (No2)
   8.0051e-05 prot_Q15067 [cytosol] + pmet_HMR_3459 [peroxisome] → 2-trans-cis,cis,cis,cis-4,8,11,14-eicosapentaenoyl-CoA [peroxisome] + H2O2 [peroxisome]
   Genes: ACOX1

188. (arm)
   gamma-linolenoyl-CoA + O2 → pmet_HMR_3466  (peroxisome)
   Genes: ACOX3 or ACOX1

189. (No1)
   8.0051e-05 prot_O15254 [cytosol] + pmet_HMR_3466 [peroxisome] → (2E,6Z,9Z,12Z)-octadecatetraenoyl-CoA [peroxisome] + H2O2 [peroxisome]
   Genes: ACOX3

190. (No1)
   (2E,6Z,9Z,12Z)-octadecatetraenoyl-CoA [peroxisome] + H2O [peroxisome] + 3.858e-09 prot_P40939 [cytosol] + 3.858e-09 prot_Q08426 [cytosol] + 3.858e-09 prot_O75521 [cytosol] + 3.858e-09 prot_P42126 [cytosol] → 3(S)-hydroxy-(6Z,9Z,12Z)-octadecatrienoyl-CoA [peroxisome]
   Genes: HADHA and EHHADH and ECI1 and ECI2

191. (No2)
   8.0051e-05 prot_Q15067 [cytosol] + pmet_HMR_3466 [peroxisome] → (2E,6Z,9Z,12Z)-octadecatetraenoyl-CoA [peroxisome] + H2O2 [peroxisome]
   Genes: ACOX1

Genes: FADS2, FADS1, FADS3, ELOVL5, ELOVL1, ELOVL4, ELOVL3, ELOVL7, ELOVL6, ELOVL2, TECR, TECRL, HSD17B12, HACD3, HIGD2A, HACD1, HACD4, HACD2, ACOX3, ACOX1, HADHA, EHHADH, ECI1, ECI2, ACAA1, HSD17B4, MYO5B, ACADVL, ACADL, ACADM, ACAD9, DECR1, DECR2, ECH1, ECHS1, HSD17B10, HADH, HADHB, ACAA2

Subsystem: Omega-6 fatty acid metabolism